Organism: Vanilla planifolia
Source: MapMan bin assignment (PLAZA 5.0)

Genes assigned to this bin (2):
- HPP92_003869
- HPP92_003898

MapMan bin: RNA processing > organelle machinery > ribonuclease activities > exoribonuclease (ERIL)
Identifier: 16.11.1.6
Parent bin: RNA processing > organelle machinery > ribonuclease activities
